# Complement C4 (Complement C4-B, C4b, UniProt Q6NWV8)

Organism: Mus musculus

## Function
Non-enzymatic component of C3 and C5 convertases and thus essential for the propagation of the classical complement pathway. Covalently binds to immunoglobulins and immune complexes and enhances the solubilization of immune aggregates and the clearance of IC through CR1 on erythrocytes. Catalyzes the transacylation of the thioester carbonyl group to form ester bonds with carbohydrate antigens (By similarity).

## Reactions it takes part in
Complement C4 => Complement C4-B + Complement component 4A 

## Regulation
[MBL2,MASP1,MASP2 complex:Carbohydrate] activates (+) Complement C4
C1q Complex activates (+) Complement C4
MBL2,MASP1,MASP2 complex activates (+) Complement C4
[Complement C1q:C1r,C1s Complex] activates (+) Complement C4